EMBL GEMs Flavobacterium branchiophilum FL 15, a genome-scale metabolic model of Flavobacterium branchiophilum FL 15: subsystems with one or two reactions
The model file names no subsystems; reactions are grouped by the subsystem or pathway that their identifiers have in BiGG, VMH, KEGG or MetaCyc, so a group may be only a fragment of its pathway.

Ubiquinone and other terpenoid-quinone biosynthesis
- 2-Oxoglutarate + H+ + Isochorismate -> 2-Succinyl-6-hydroxy-2,4-cyclohexadiene-1-carboxylate + CO2 + Pyruvate in the cytosol. 2 succinyl 6 hydroxy 2 4 cyclohexadiene 1 carboxylate synthase (EC 2.2.1.9, 2.5.1.64, 4.1.1.71), encoded by WP_014083589.1.

Benzoate degradation
- Coenzyme A + 3-Oxoadipyl-CoA -> Acetyl-CoA + Succinyl-CoA in the cytosol. 3-oxoadipyl-CoA thiolase (EC 2.3.1.174), encoded by WP_014084035.1.

Urea cycle and metabolism of amino groups
- 4-Aminobutanal + H2O + Nicotinamide adenine dinucleotide phosphate -> 4-Aminobutanoate + 2 H+ + Nicotinamide adenine dinucleotide phosphate - reduced in the cytosol. 4-Aminobutyraldehyde:NAD+ oxidoreductase (EC 1.2.1.3), encoded by WP_014083820.1.

Aminosugars metabolism
- N-Acetyl-D-glucosamine 6-phosphate <-> N-Acetyl-D-glucosamine 1-phosphate in the cytosol. Phosphoacetylglucosamine mutase (EC 5.4.2.3), no gene assigned.

Propanoate metabolism
- ATP + Coenzyme A + Propionate (n-C3:0) -> AMP + Propanoyl-CoA + Diphosphate in the cytosol. Acetyl-CoA synthase (propionate) (EC 6.2.1.17), encoded by WP_014084314.1.
- ATP + Bicarbonate + Propanoyl-CoA -> ADP + H+ + (S)-Methylmalonyl-CoA + Phosphate in the cytosol. Propionyl-CoA carboxylase (EC 6.4.1.3), encoded by WP_014083404.1 or (WP_014083404.1 and WP_014083406.1).

Nucleotides
- DAMP + DATP <-> 2 DADP in the cytosol. Adenylate kinase (d form), encoded by WP_014083561.1.
- ATP + H+ + Sulfate -> Adenosine 5'-phosphosulfate + Diphosphate in the cytosol. Sulfate adenylyltransferase (EC 2.7.7.4), encoded by WP_014085071.1 and WP_014085073.1.

IMP Biosynthesis
- 5-amino-1-(5-phospho-D-ribosyl)imidazole + CO2 <-> 5-amino-1-(5-phospho-D-ribosyl)imidazole-4-carboxylate + H+ in the cytosol. Phosphoribosylaminoimidazole carboxylase (EC 4.1.1.21), encoded by WP_014084592.1 and WP_014084833.1.

Glycerolipid metabolism
- D-Glyceraldehyde + H+ + Nicotinamide adenine dinucleotide phosphate - reduced -> Glycerol + Nicotinamide adenine dinucleotide phosphate in the cytosol. Alcohol dehydrogenase  glycerol  NADP (EC 1.1.1.72), encoded by WP_014085183.1.
- D-Glyceraldehyde + H2O + Nicotinamide adenine dinucleotide -> (R)-Glycerate + 2 H+ + Nicotinamide adenine dinucleotide - reduced in the cytosol. D-Glyceraldehyde dehydrogenase (EC 1.2.1.3), encoded by WP_014083820.1 or WP_014084070.1.

Tryptophan metabolism
- H2O + Nicotinamide adenine dinucleotide + Indole 3 acetaldehyde -> 2 H+ + Nicotinamide adenine dinucleotide - reduced + Indole 3 acetate in the cytosol. Aldehyde dehydrogenase (indole-3-acetaldehyde, NAD) (EC 1.2.1.3), encoded by WP_014084070.1.

Sulfur metabolism
- Aminoacetaldehyde + H2O + Nicotinamide adenine dinucleotide -> Glycine + 2 H+ + Nicotinamide adenine dinucleotide - reduced in the cytosol. Aminoacetaldehyde oxidation, encoded by WP_014083820.1.
- Adenosine 5'-phosphosulfate + Reduced thioredoxin -> AMP + 2 H+ + Sulfite + Oxidized thioredoxin in the cytosol. Adenosine 5'-phosphosulfate reductase; (EC 1.8.4.10), encoded by WP_014085074.1.

Starch metabolism
- 199 H2O + Amylose (n=300 repeat units, alpha-1,4-glc) -> 100 D-Glucose + 100 Maltose in the extracellular space. Amylose hydrolysis by alpha-1,4-amylase, encoded by WP_014084851.1.

Phenylalanine, tyrosine and tryptophan biosynthesis
- Chorismate + Ammonium -> Anthranilate + H+ + H2O + Pyruvate in the cytosol. Anthranilate synthase 2 (EC 4.1.3.27), encoded by WP_014084389.1 and WP_014084390.1.

Respiratory chain
- 2 H+ [cytosol] + 2 Ferricytochrome c-553 [cytosol] + Menaquinol 6 [cytosol] -> 4 H+ [extracellular space] + Menaquinone 6 [cytosol] + 2 Ferrocytochrome c-553 [cytosol]. BC10 new, no gene assigned.
- D-Lactate + Menaquinone 6 -> Pyruvate + Menaquinol 6 in the cytosol. LDH D1, encoded by WP_014084190.1.

Butanoate metabolism
- Nicotinamide adenine dinucleotide + R R 2 3 Butanediol <-> H+ + Nicotinamide adenine dinucleotide - reduced + R Acetoin in the cytosol. R R  butanediol dehydrogenase (EC 1.1.1.4), encoded by WP_014083968.1.
- CO2 + H2O <-> H+ + Bicarbonate in the cytosol. HCO3 equilibration reaction (EC 4.2.1.1), encoded by WP_014083623.1 or WP_014083624.1 or WP_014085358.1 (can also be spontaneous).

ROS Detoxification
- 2 H+ + Hydrogen peroxide + 2 Ferrocytochrome c-553 -> 2 H2O + 2 Ferricytochrome c-553 in the cytosol. CCP (EC 1.11.1.5), encoded by WP_014084696.1.

Glycine, serine and threonine metabolism
- Hydrogen sulfide + L-Serine -> L-Cysteine + H2O in the cytosol. L-cysteine (EC 4.2.1.22), encoded by WP_014084229.1.

Phenylacetyl-CoA pathway
- Coenzyme A + 2 H2O + 1,2-Dihydroxy-1,2-dihydrophenylacetyl-CoA -> (3S)-3-Hydroxyadipyl-CoA + Acetyl-CoA + H+ + H2 in the cytosol. 1,2-Dihydroxy-1,2-dihydrophenylacetyl-CoA Hydratase/Isomerase/Ketothiolase complex, encoded by WP_014084034.1 and WP_014084035.1 and WP_014084038.1.

Polyprenyl Metabolism
- Farnesyl diphosphate + 7 Isopentenyl diphosphate -> 7 Diphosphate + All trans Decaprenyl diphosphate in the cytosol. Decaprenyl synthase (EC 2.5.1.91), encoded by WP_014084701.1.
- Isopentenyl diphosphate + All trans Decaprenyl diphosphate -> Diphosphate + Undecaprenyl diphosphate in the cytosol. Undecaprenyl-diphosphate synthase, encoded by WP_014084701.1.

Fatty Acid Metabolism
- Decanoate (n-C10:0) + 3 H+ + Malonyl-CoA + 2 Nicotinamide adenine dinucleotide phosphate - reduced -> CO2 + Coenzyme A + Dodecanoate (n-C12:0) + H2O + 2 Nicotinamide adenine dinucleotide phosphate in the cytosol. Fatty acid synthase  n C120 (EC 2.3.1.85), no gene assigned.

Membrane Metabolism
- 5 L Glutamyl L alanine -> L-Alanine + 5-Oxoproline in the cytosol. GGLUCT2, no gene assigned.

Galactose metabolism
- H2O + Tryptophanyl-beta-D-glucuronide -> D-Glucuronate + H+ + L-Tryptophan in the cytosol. Beta-glucuronidase (tryptophanyl), no gene assigned.
- L-Tryptophan + UDP-D-glucuronate <-> UDP + Tryptophanyl-beta-D-glucuronide in the cytosol. Glucuronosyltransferase (tryptophanyl), no gene assigned.

Glyoxylate and dicarboxylate metabolism
- Glyoxylate + H2O + Nicotinamide adenine dinucleotide -> 2 H+ + Nicotinamide adenine dinucleotide - reduced + Oxalate in the cytosol. Glyoxylate oxidase, encoded by WP_014083820.1.

Glycogen Metabolism
- 1124 H2O + Glycogen (n=1500 repeat units) (glc alpha 1,4/6 glc) -> 750 D-Glucose + 375 Maltose in the extracellular space. Glycogen hydrolysis by samylases, encoded by WP_014084851.1.

Glutathione metabolism
- 2 Reduced glutathione + Hydrogen peroxide -> Oxidized glutathione + 2 H2O in the cytosol. Glutathione peridoxase (EC 1.11.1.9), encoded by WP_014084022.1.
- ATP + 2 H2O + 5-Oxoproline -> ADP + L-Glutamate + H+ + Phosphate in the cytosol. 5-Oxoproline amidohydrolase (ATP-hydrolysing) (ir) (EC 3.5.2.9), no gene assigned.

Other Amino Acid Metabolism
- L-Alanine + Reduced glutathione -> Cys-Gly + 5 L Glutamyl L alanine in the cytosol. G glutamyltransferase (EC 2.3.2.2), encoded by WP_014083794.1.

Terpenoid backbone biosynthesis
- Hydroxymethylglutaryl CoA -> Acetoacetate + Acetyl-CoA in the cytosol. Hydroxymethylglutaryl-CoA lyase (EC 4.1.3.4), encoded by WP_014084170.1.

Fatty acid elongation
- Acetyl-CoA + 20 H+ + 7 Malonyl-CoA + 14 Nicotinamide adenine dinucleotide phosphate - reduced -> 7 CO2 + 8 Coenzyme A + 6 H2O + Hexadecanoate (n-C16:0) + 14 Nicotinamide adenine dinucleotide phosphate in the cytosol. B-ketoacyl synthetase (palmitate, n-C16:0) (EC 2.3.1.85), encoded by WP_014082857.1 and WP_014083391.1.

Laminarine Metabolism
- 14 H2O + Laminarin (n=30 repeat units, beta -1,3 glc) -> 15 Laminaribiose in the extracellular space. Laminarinase (extracellular), encoded by WP_014083865.1.

1 2 Propanediol Catabolism
- Coenzyme A + Nicotinamide adenine dinucleotide + Propanal <-> H+ + Nicotinamide adenine dinucleotide - reduced + Propanoyl-CoA in the cytosol. Methylmalonate-semialdehyde dehydrogenase (propanol) (EC 1.2.1.87), no gene assigned.

Wood Ljungadhl Pathway
- H+ + 5,10-Methylenetetrahydrofolate + 2 Nicotinamide adenine dinucleotide - reduced + Ferredoxin (oxidized form 4:2) <-> 5-Methyltetrahydrofolate + 2 Nicotinamide adenine dinucleotide + Ferredoxin (reduced form 4:2) in the cytosol. 5,10-methylenetetrahydrofolate reductase (Ferredoxin) Electron bifurcating, no gene assigned.

Membrane bioenergetics
- H+ + Nicotinamide adenine dinucleotide - reduced + Menaquinone 7 -> Nicotinamide adenine dinucleotide + Menaquinol 7 in the cytosol. NADH dehydrogenase  Menaquinone 7  no proton, encoded by WP_014085047.1.
- 2 H+ [cytosol] + Nitrate [cytosol] + Menaquinol 7 [cytosol] -> H2O [cytosol] + Nitrite [cytosol] + 2 H+ [extracellular space] + Menaquinone 7 [cytosol]. Nitrate reductase, no gene assigned.

Other
- H+ + Ammonia <-> Ammonium in the cytosol. Ammomnium proton dissociation, spontaneous (no gene).

Biomass and maintenance functions
- ATP + H2O -> ADP + H+ + Phosphate in the cytosol. Nucleoside-triphosphatase (ATP) (EC 3.6.4.9), encoded by WP_014084091.1 or WP_014084347.1 or WP_014085080.1.
- ATP + H2O -> ADP + H+ + Phosphate in the cytosol. ATP maintenance requirement (EC 3.6.1.15, 3.6.1.3, 3.6.1.5), spontaneous (no gene).

Nitrite metabolism
- Nitrate + Reduced thioredoxin -> H2O + Nitrite + Oxidized thioredoxin in the cytosol. NTRARz, encoded by WP_014084921.1.

Oxidative Phosphorylation
- 5 H+ + 3 Nicotinamide adenine dinucleotide - reduced + Nitrite -> 2 H2O + 3 Nicotinamide adenine dinucleotide + Ammonium in the cytosol. Nitrite Reductase (NADH) (EC 1.7.1.4), no gene assigned.
- H+ + Nicotinamide adenine dinucleotide phosphate - reduced + Oxidized thioredoxin -> Nicotinamide adenine dinucleotide phosphate + Reduced thioredoxin in the cytosol. Thioredoxin reductase (NADPH) (EC 1.8.1.9), encoded by WP_014083183.1 or WP_014084172.1 or WP_014085067.1 or (WP_014083502.1 and WP_014084172.1).

Folate biosynthesis
- Chorismate + Ammonium -> 4-amino-4-deoxychorismate + H2O in the cytosol. PABB (EC 2.6.1.85), no gene assigned.

Aromatic Acid Breakdown
- Phenylacetic acid [extracellular space] <-> Phenylacetic acid [periplasm]. Phenylacetic acid transport via outer membrane porin, encoded by WP_014082921.1.

Gluconeogenesis
- H+ + Pyruvate + Lipoamide -> CO2 + S-Acetyldihydrolipoamide in the cytosol. Pyruvate dehydrogenase (lipoamide) (EC 1.2.4.1), encoded by WP_014083709.1.
- Coenzyme A + S-Acetyldihydrolipoamide <-> Acetyl-CoA + Dihydrolipoamide in the cytosol. Pyruvate dehydrogenase (dihydrolipoamide) reversible (EC 2.3.1.12), no gene assigned.

Phenylalanine metabolism
- H2 + O2 + Phenylacetyl-CoA -> 1,2-Dihydroxy-1,2-dihydrophenylacetyl-CoA in the cytosol. Phenylacetyl-CoA oxygenase/reductase, encoded by WP_014084039.1 and WP_014084040.1 and WP_014084041.1 and WP_014084042.1 and WP_014084043.1.

Respiration
- ATP + Diphosphate -> ADP + Inorganic triphosphate in the cytosol. Polyphosphate kinase, encoded by WP_014084143.1.
- ATP + Phosphate -> ADP + Diphosphate in the cytosol. Polyphosphate kinase, encoded by WP_014084143.1.

Redox Metabolism
- Hydrogen peroxide + Methanol -> Formaldehyde + 2 H2O in the cytosol. Peroxidase (multiple substrates) (EC 1.11.1.7), encoded by WP_014085360.1.

Vitamin B6 metabolism
- O2 + Pyridoxine -> Hydrogen peroxide + Pyridoxal in the cytosol. Pyridoxine oxidase (EC 1.4.3.5), encoded by WP_014084141.1.

Pyridoxine Metabolism
- 2 Hydrogen peroxide + Pyridoxamine -> 2 H2O + Ammonium + 0.5 O2 + Pyridoxal in the cytosol. Pyridoxal oxidase (EC 1.4.3.5), encoded by WP_014084141.1.

Alternate Carbon source
- H2O + Raffinose -> D-Fructose + Melibiose in the periplasm. Raffinose hydrolase (EC 3.2.1.26), no gene assigned.

Fructose and mannose metabolism
- Nicotinamide adenine dinucleotide + D-Sorbitol -> D-Fructose + H+ + Nicotinamide adenine dinucleotide - reduced in the cytosol. D sorbitol dehydrogenase  D fructose producing (EC 1.1.1.15), encoded by WP_014083968.1.

Secondary transporters
- H+ [extracellular space] + D-Sorbitol [extracellular space] -> H+ [cytosol] + D-Sorbitol [cytosol]. D sorbitol transport in via proton symport, no gene assigned.

SUC transport
- ATP [cytosol] + H2O [cytosol] + Sucrose [extracellular space] -> ADP [cytosol] + H+ [cytosol] + Phosphate [cytosol] + Sucrose [cytosol]. Sucrose transport in via ABC transport, no gene assigned.

Cofactor and Prosthetic Group Metabolism
- Hydrogen peroxide + Reduced thioredoxin -> 2 H2O + Oxidized thioredoxin in the cytosol. Hydrogen peroxide reductase (thioredoxin) (EC 1.11.1.16), encoded by WP_014083496.1 and WP_014083502.1.

Glycine, serine, alanine, and threonine metabolism
- L-Allo-threonine -> Acetaldehyde + Glycine in the cytosol. L-allo-Threonine Aldolase (EC 4.1.2.5), encoded by WP_014084547.1.
- L-Threonine -> Acetaldehyde + Glycine in the cytosol. Threonine aldolase (EC 4.1.2.5), encoded by WP_014084547.1.